Gut microbiome atlas model msp_0565: genome-scale metabolic model of unclassified Ruminococcaceae (metagenomic species pangenome msp_0565)
An automatically built model of a metagenomic species pangenome from the Human Gut Microbiome Atlas. It has no gene rules.

The model has 1339 reactions, 1332 metabolites and 0 genes. Metabolites by compartment: cytosol 1189, boundary 142, extracellularC 1.
The model file names no subsystems; reactions are grouped by the subsystem or pathway that their identifiers have in BiGG, VMH, KEGG or MetaCyc, so a group may be only a fragment of its pathway.

Subsystems (reactions, genes):
- Reactions with no subsystem: 362, 0
- Transport: 153, 0
- Exchange and demand reactions: 133, 0
- Purine metabolism: 61, 0
- Pyrimidine metabolism: 54, 0
- Cysteine and methionine metabolism: 33, 0
- Amino sugar and nucleotide sugar metabolism: 22, 0
- Arginine and proline metabolism: 21, 0
- Aminoacyl-tRNA biosynthesis: 18, 0
- Galactose metabolism: 17, 0
- Glycolysis / Gluconeogenesis: 16, 0
- Fatty acid biosynthesis: 16, 0
- Terpenoid backbone biosynthesis: 16, 0
- Porphyrin and chlorophyll metabolism: 15, 0
- One carbon pool by folate: 15, 0
- Starch and sucrose metabolism: 14, 0
- Alanine, aspartate and glutamate metabolism: 14, 0
- Lysine biosynthesis: 14, 0
- Pentose phosphate pathway: 14, 0
- Glycerolipid metabolism: 13, 0
- Nicotinate and nicotinamide metabolism: 12, 0
- Glycine, serine and threonine metabolism: 12, 0
- Drug metabolism - other enzymes: 12, 0
- Pyruvate metabolism: 11, 0
- Phenylalanine, tyrosine and tryptophan biosynthesis: 11, 0
- Pentose and glucuronate interconversions: 10, 0
- Glycerophospholipid metabolism: 10, 0
- Butanoate metabolism: 10, 0
- Glyoxylate and dicarboxylate metabolism: 9, 0
- Thiamine metabolism: 9, 0
- Peptidoglycan biosynthesis: 9, 0
- Pantothenate and CoA biosynthesis: 8, 0
- Ubiquinone and other terpenoid-quinone biosynthesis: 8, 0
- Riboflavin metabolism: 7, 0
- Streptomycin biosynthesis: 7, 0
- Folate biosynthesis: 7, 0
- Fructose and mannose metabolism: 7, 0
- Propanoate metabolism: 7, 0
- Citrate cycle (TCA cycle): 6, 0
- Selenocompound metabolism: 6, 0
- Vitamin B6 metabolism: 5, 0
- Phenylalanine metabolism: 5, 0
- Tryptophan metabolism: 5, 0
- Histidine metabolism: 5, 0
- Sphingolipid metabolism: 5, 0
- Ascorbate and aldarate metabolism: 5, 0
- Chloroalkane and chloroalkene degradation: 5, 0
- Benzoate degradation: 4, 0
- Glutathione metabolism: 4, 0
- Valine, leucine and isoleucine degradation: 4, 0
- Inositol phosphate metabolism: 4, 0
- Valine, leucine and isoleucine biosynthesis: 4, 0
- D-Glutamine and D-glutamate metabolism: 3, 0
- Lysine degradation: 3, 0
- Methane metabolism: 3, 0
- Tyrosine metabolism: 3, 0
- Lipopolysaccharide biosynthesis: 3, 0
- Nitrotoluene degradation: 3, 0
- Taurine and hypotaurine metabolism: 2, 0
- D-Alanine metabolism: 2, 0
- Synthesis and degradation of ketone bodies: 2, 0
- Sulfur metabolism: 2, 0
- Carbon fixation in photosynthetic organisms: 2, 0
- Biotin metabolism: 2, 0
- Nitrogen metabolism: 2, 0
- L-idonate degradation: 2, 0
- C5-Branched dibasic acid metabolism: 2, 0
- Cyanoamino acid metabolism: 2, 0
- Butirosin and neomycin biosynthesis: 2, 0
- Naphthalene degradation: 2, 0
- Fatty Acid Degradation: 2, 0
- (aminomethyl)phosphonate degradation: 1, 0
- superoxide radicals degradation: 1, 0
- glucose and glucose-1-phosphate degradation: 1, 0
- superpathway of chorismate metabolism: 1, 0
- S-methyl-5-thio-alpha-D-ribose 1-phosphate degradation II: 1, 0
- beta-Alanine metabolism: 1, 0
- Aminobenzoate degradation: 1, 0
- succinoglycan biosynthesis: 1, 0
- 4-hydroxyphenylacetate degradation: 1, 0
- sedoheptulose bisphosphate bypass: 1, 0
- L-lysine biosynthesis I: 1, 0
- methylglyoxal degradation VI: 1, 0
- L-cysteine degradation III: 1, 0
- superpathway of seleno-compound metabolism: 1, 0
- Steroid hormone biosynthesis: 1, 0
- D-Arginine and D-ornithine metabolism: 1, 0
- lactose degradation II: 1, 0
- Phenylpropanoid biosynthesis: 1, 0
- Chlorocyclohexane and chlorobenzene degradation: 1, 0
- Limonene and pinene degradation: 1, 0
- Biosynthesis of ansamycins: 1, 0
- Metabolism of xenobiotics by cytochrome P450: 1, 0
- colanic acid building blocks biosynthesis: 1, 0
- oxalate degradation II: 1, 0
- N-Glycan biosynthesis: 1, 0
- Ether lipid metabolism: 1, 0
- Glycosphingolipid biosynthesis - ganglio series: 1, 0
- UREA CYCLE: 1, 0
- vancomycin resistance I: 1, 0
- Biosynthesis of unsaturated fatty acids: 1, 0
- Geraniol degradation: 1, 0
- enterobacterial common antigen biosynthesis: 1, 0
- superpathway of fatty acid biosynthesis II (plant): 1, 0
- spermine and spermidine degradation I: 1, 0
- superpathway of phospholipid biosynthesis I (bacteria): 1, 0
- fructoselysine and psicoselysine degradation: 1, 0
- 1,5-anhydrofructose degradation: 1, 0
- Phosphonate and phosphinate metabolism: 1, 0
- ketogluconate metabolism: 1, 0
- ATP biosynthesis: 1, 0
- L-leucine degradation I: 1, 0

Biomass reaction Biomass_Bacteria: 54.613 H2O + 59.98 ATP + 0.001787 NAD + 4.5e-05 NADH + 0.000335 NADPH + 0.000112 NADP + 0.000168 CoA + 0.01128 NH3 + 0.000223 FAD + 0.000223 Pyridoxal phosphate + 0.000223 S-Adenosyl-L-methionine + 0.000279 Acetyl-CoA + 0.2557 L-Glutamate + 0.000223 Heme + 0.003008 Mn2+ + 0.5953 Glycine + 0.003008 Zn2+ + 0.4991 L-Alanine + 0.2091 GTP + 0.3334 L-Lysine + 0.2342 L-Aspartate + 0.000223 GSH + 0.00376 Sulfate + 0.2874 L-Arginine + 0.1298 CTP + 0.2557 L-Glutamine + 0.2097 L-Serine + 0.000223 TPP + 0.003008 Cu2+ + 0.1493 L-Methionine + 0.1401 UTP + 0.004512 Ca2+ + 0.05523 L-Tryptophan + 0.18 L-Phenylalanine + 0.134 L-Tyrosine + 3.1e-05 Malonyl-CoA + 9.8e-05 Succinyl-CoA + 0.08899 L-Cysteine + 0.000223 Tetrahydrofolate + 0.004512 Cl- + 0.4378 L-Leucine + 0.02481 dATP + 0.03327 Putrescine + 0.0921 L-Histidine + 0.000223 5-10-Methylenetetrahydrofolate + 0.2148 L-Proline + 0.2342 L-Asparagine + 0.003008 Co2+ + 0.4119 L-Valine + 0.2465 L-Threonine + 0.000223 10-Formyltetrahydrofolate + 0.000223 Chorismate + 0.000223 Riboflavin + 0.02561 dGTP + 0.007519 Mg + 0.006744 Spermidine + 0.2823 L-Isoleucine + 0.000223 5-Methyltetrahydrofolate + 0.02561 dCTP + 0.02481 TTP + 0.000223 Siroheme + 5.5e-05 Bactoprenyl diphosphate + 0.006767 Fe2+ + 0.006767 fe3 + 0.001345 two linked disacharide tripeptide murein units (uncrosslinked, middle of chain) + 0.000605 two disacharide linked murein units, tripeptide crosslinked tetrapeptide (A2pm->D-ala) (middle of chain) + 0.005381 two linked disacharide tetrapeptide murein units (uncrosslinked, middle of chain) + 0.005448 two disacharide linked murein units, tetrapeptide corsslinked tetrapeptide (A2pm->D-ala) (middle of chain) + 0.000673 three disacharide linked murein units (tetrapeptide crosslinked tetrapeptide (A2pm->D-ala) & tetrapeptide corsslinked tetrapeptide (A2pm->D-ala)) (middle of chain) => 59.81 ADP + 58.8062 Phosphate + 0.7498 PPi + 59.81 H+ + Biomass